Siroheme biosynthesis in Clostridium thermopalmarium DSM 5974

Class: Porphyrin-containing compound metabolism. Proteins placed by automatic annotation (unreviewed entries).

Sub-pathway: sirohydrochlorin from precorrin-2
Step 1 of 1: precorrin-2 dehydrogenase (EC 1.3.1.76). Genes: sirC (CPAL_14650, A0A2T0ARY2)
  precorrin-2 + NAD(+) = sirohydrochlorin + NADH + 2 H(+) [RHEA:15613]
